Fatty acid metabolism in Senna tora

Class: Lipid metabolism. Proteins placed by automatic annotation (unreviewed entries).

Member: long-chain-fatty-acid--CoA ligase (EC 6.2.1.3). Genes: G2W53_037203 (A0A834SUD9), G2W53_031915 (A0A834SVS4), G2W53_023567 (A0A834TAB7), G2W53_019310 (A0A834TXH0), G2W53_044060 (A0A834W5I1)
  a long-chain fatty acid + ATP + CoA = a long-chain fatty acyl-CoA + AMP + diphosphate [RHEA:15421]
Other members. Genes: G2W53_012090 (A0A834TX49), G2W53_013710 (A0A834TZS5), G2W53_012089 (A0A834U067), G2W53_022461 (A0A834WIR9)
